# Photosynthesis > photophosphorylation > photosystem II > photosynthetic acclimation > non-photochemical quenching (NPQ) > qH-type antenna quenching > NPQ-regulatory protein (ROQH1)

Organism: Capsicum annuum
Source: MapMan bin assignment (PLAZA 5.0)

Genes assigned to this bin (1):
- CAN.G379.22

Identifier: 1.1.1.5.3.2.3
Parent bin: Photosynthesis > photophosphorylation > photosystem II > photosynthetic acclimation > non-photochemical quenching (NPQ) > qH-type antenna quenching
